Organism: Arabidopsis thaliana
Source: MapMan bin assignment (MapMan store resource 532)

Glutamyl-tRNA synthetase (1):
ERS

Glutamyl-tRNA reductase activity (5):
- HEMA2 (Glutamyl-tRNA reductase family protein)
- PGR7 (proton gradient regulation 7)
- FLU (Tetratricopeptide repeat (TPR)-like superfamily protein)
- HEMA1 (Glutamyl-tRNA reductase family protein)
- HEMA3 (Glutamyl-tRNA reductase family protein)

Glutamate-1-semialdehyde-2,1-aminomutase (2):
- GSA1 (glutamate-1-semialdehyde-2,1-aminomutase)
- GSA2 (glutamate-1-semialdehyde 2,1-aminomutase 2)

MapMan bin: Coenzyme metabolism > tetrapyrrole biosynthesis > 5-aminolevulinic acid formation
Identifier: 7.12.1
Parent bin: Coenzyme metabolism > tetrapyrrole biosynthesis
Child terms with annotated genes: Coenzyme metabolism > tetrapyrrole biosynthesis > 5-aminolevulinic acid formation > glutamyl-tRNA synthetase (GluRS) (1); Coenzyme metabolism > tetrapyrrole biosynthesis > 5-aminolevulinic acid formation > glutamyl-tRNA reductase activity (5); Coenzyme metabolism > tetrapyrrole biosynthesis > 5-aminolevulinic acid formation > glutamate-1-semialdehyde-2,1-aminomutase (GSA) (2)
